Pathway: Ribosome - Candidatus Pelagibacter giovannonii
KEGG pathway peg03010
Organism: Candidatus Pelagibacter giovannonii (Prokaryotes > Bacteria > Alphaproteobacteria > Pelagibacter)
Genes are placed on KEGG's reference pathway by orthology. The organism may not use every step.
Class: Genetic Information Processing > Translation

Genes:
* E5R92_03715: S1 RNA-binding domain-containing protein [K02945]
* rpsC (E5R92_00480): 30S ribosomal protein S3 [K02982]
* rpsD (E5R92_00290): 30S ribosomal protein S4 [K02986]
* E5R92_00535: 30S ribosomal protein S5 [K02988]
* E5R92_02540: 30S ribosomal protein S6 [K02990]
* rpsG (E5R92_00435): 30S ribosomal protein S7 [K02992]
* rpsH (E5R92_00520): 30S ribosomal protein S8 [K02994]
* rpsI (E5R92_00900): 30S ribosomal protein S9 [K02996]
* rpsJ (E5R92_00445): 30S ribosomal protein S10 [K02946]
* rpsK (E5R92_00560): 30S ribosomal protein S11 [K02948]
* E5R92_00430: 30S ribosomal protein S12 [K02950]
* rpsM (E5R92_00555): 30S ribosomal protein S13 [K02952]
* rpsN (E5R92_00515): 30S ribosomal protein S14 [K02954]
* rpsO (E5R92_04355): 30S ribosomal protein S15 [K02956]
* rpsP (E5R92_05045): 30S ribosomal protein S16 [K02959]
* rpsQ (E5R92_00495): 30S ribosomal protein S17 [K02961]
* rpsR (E5R92_02545): 30S ribosomal protein S18 [K02963]
* rpsS (E5R92_00470): 30S ribosomal protein S19 [K02965]
* E5R92_04270: 30S ribosomal protein S20 [K02968]
* rpsU (E5R92_03170): 30S ribosomal protein S21 [K02970]
* rplA (E5R92_00405): 50S ribosomal protein L1 [K02863]
* rplB (E5R92_00465): 50S ribosomal protein L2 [K02886]
* E5R92_00450: 50S ribosomal protein L3 [K02906]
* rplD (E5R92_00455): 50S ribosomal protein L4 [K02926]
* rplE (E5R92_00510): 50S ribosomal protein L5 [K02931]
* E5R92_00525: 50S ribosomal protein L6 [K02933]
* E5R92_00415: 50S ribosomal protein L7/L12 [K02935]
* rplI (E5R92_02550): 50S ribosomal protein L9 [K02939]
* E5R92_00410: 50S ribosomal protein L10 [K02864]
* rplK (E5R92_00400): 50S ribosomal protein L11 [K02867]
* rplM (E5R92_00895): 50S ribosomal protein L13 [K02871]
* rplN (E5R92_00500): 50S ribosomal protein L14 [K02874]
* E5R92_00540: 50S ribosomal protein L15 [K02876]
* rplP (E5R92_00485): 50S ribosomal protein L16 [K02878]
* E5R92_00570: 50S ribosomal protein L17 [K02879]
* E5R92_00530: 50S ribosomal protein L18 [K02881]
* E5R92_05055: 50S ribosomal protein L19 [K02884]
* rplT (E5R92_04100): 50S ribosomal protein L20 [K02887]
* rplU (E5R92_05225): 50S ribosomal protein L21 [K02888]
* E5R92_00475: 50S ribosomal protein L22 [K02890]
* E5R92_00460: 50S ribosomal protein L23 [K02892]
* rplX (E5R92_00505): 50S ribosomal protein L24 [K02895]
* E5R92_05820: 50S ribosomal protein L25/general stress protein Ctc [K02897]
* E5R92_05220: 50S ribosomal protein L27 [K02899]
* E5R92_03800: hypothetical protein [K02902]
* E5R92_05280: 50S ribosomal protein L28 [K02902]
* E5R92_00490: 50S ribosomal protein L29 [K02904]
* E5R92_03160: 50S ribosomal protein L31 [K02909]
* E5R92_00855: 50S ribosomal protein L32 [K02911]
* E5R92_00875: ribosomal protein L33 [K02913]
* E5R92_03935: 50S ribosomal protein L34 [K02914]
* rpmI (E5R92_04105): 50S ribosomal protein L35 [K02916]
* E5R92_03205: 50S ribosomal protein L36 [K02919]
* E5R92_03550: 23S ribosomal RNA [K01980]
* rrf (E5R92_03215): 5S ribosomal RNA [K01985]
